Fatty acid beta-oxidation in Goekera deserti

Class: Lipid metabolism. Proteins placed by automatic annotation (unreviewed entries).

Member: 3-hydroxyacyl-CoA dehydrogenase (EC 1.1.1.35). Genes: G1H19_10820 (A0A7K3WDE0)
  a (3S)-3-hydroxyacyl-CoA + NAD(+) = a 3-oxoacyl-CoA + NADH + H(+) [RHEA:22432]
